Photosynthesis > photophosphorylation > linear electron flow > ferredoxin-NADP reductase (FNR) activity > FNR-regulatory protein (LIR1)
Cucumis sativus L., MapMan bin assignment (PLAZA 5.0)

Identifier: 1.1.5.2.3
Parent bin: Photosynthesis > photophosphorylation > linear electron flow > ferredoxin-NADP reductase (FNR) activity

Genes assigned to this bin (2):
- CsaV3_3G027740
- CsaV3_6G007780
